EMBL GEMs Mycobacterium parmense DSM 44553: Threonine and Lysine Metabolism
Organism: Mycobacterium parmense DSM 44553
13 reactions and 19 genes.
The model file names no subsystems; reactions are grouped by the subsystem or pathway that their identifiers have in BiGG, VMH, KEGG or MetaCyc, so a group may be only a fragment of its pathway.

1. Aspartate kinase, EC 2.7.2.4
   L-Aspartate + ATP ⇌ 4-Phospho-L-aspartate + ADP  (cytosol)
   Genes: WP_085271226.1

2. Aspartate-semialdehyde dehydrogenase, EC 1.2.1.11
   L-Aspartate 4-semialdehyde + Nicotinamide adenine dinucleotide phosphate + Phosphate ⇌ 4-Phospho-L-aspartate + H+ + Nicotinamide adenine dinucleotide phosphate - reduced  (cytosol)
   Genes: WP_085271236.1

3. L-allo-threonine dehydrogenase, EC 1.1.1.381
   L-Allo-threonine + Nicotinamide adenine dinucleotide phosphate ⇌ L-2-Amino-3-oxobutanoate + H+ + Nicotinamide adenine dinucleotide phosphate - reduced  (cytosol)
   Genes: WP_085271492.1 or WP_085271790.1

4. Homoserine dehydrogenase (NADPH), EC 1.1.1.3
   L-Homoserine + Nicotinamide adenine dinucleotide phosphate ⇌ L-Aspartate 4-semialdehyde + H+ + Nicotinamide adenine dinucleotide phosphate - reduced  (cytosol)
   Genes: WP_085268974.1

5. Dihydrodipicolinate synthase
   L-Aspartate 4-semialdehyde + Pyruvate → 2,3-Dihydrodipicolinate + H+ + 2 H2O  (cytosol)
   Genes: WP_085267389.1 or WP_085268912.1 or WP_085270056.1

6. Dihydrodipicolinate reductase (NADPH), EC 1.3.1.26
   2,3-Dihydrodipicolinate + H+ + Nicotinamide adenine dinucleotide phosphate - reduced → Nicotinamide adenine dinucleotide phosphate + 2,3,4,5-Tetrahydrodipicolinate  (cytosol)
   Genes: WP_085267401.1 or WP_085270315.1

7. Tetrahydrodipicolinate succinylase, EC 2.3.1.117
   H2O + Succinyl-CoA + 2,3,4,5-Tetrahydrodipicolinate → Coenzyme A + N-Succinyl-2-L-amino-6-oxoheptanedioate  (cytosol)
   Genes: WP_085269290.1

8. Succinyldiaminopimelate transaminase, EC 2.6.1.17
   2-Oxoglutarate + N-Succinyl-LL-2,6-diaminoheptanedioate ⇌ L-Glutamate + N-Succinyl-2-L-amino-6-oxoheptanedioate  (cytosol)
   Genes: WP_085269454.1 or WP_085270257.1

9. Homoserine kinase, EC 2.7.1.39
   ATP + L-Homoserine → ADP + H+ + O-Phospho-L-homoserine  (cytosol)
   Genes: WP_085269046.1

10. Threonine synthase, EC 4.2.3.1
   H2O + O-Phospho-L-homoserine → Phosphate + L-Threonine  (cytosol)
   Genes: WP_085268973.1

11. Succinyl-diaminopimelate desuccinylase, EC 3.5.1.18
   H2O + N-Succinyl-LL-2,6-diaminoheptanedioate → LL-2,6-Diaminoheptanedioate + Succinate  (cytosol)
   Genes: WP_085268864.1 or WP_085269289.1

12. Diaminopimelate epimerase, EC 5.1.1.7
   LL-2,6-Diaminoheptanedioate ⇌ Meso-2,6-Diaminoheptanedioate  (cytosol)
   Genes: WP_085270979.1

13. Diaminopimelate decarboxylase, EC 4.1.1.20
   Meso-2,6-Diaminoheptanedioate + H+ → CO2 + L-Lysine  (cytosol)
   Genes: WP_085268975.1

Genes: WP_085271236.1, WP_085271226.1, WP_085271492.1, WP_085271790.1, WP_085268975.1, WP_085270979.1, WP_085267401.1, WP_085270315.1, WP_085267389.1, WP_085268912.1, WP_085270056.1, WP_085268974.1, WP_085269046.1, WP_085268864.1, WP_085269289.1, WP_085269454.1, WP_085270257.1, WP_085269290.1, WP_085268973.1